Pentose and glucuronate interconversion in Marinimicrobium koreense

Class: Carbohydrate metabolism. Proteins placed by automatic annotation (unreviewed entries).

Member: mannonate dehydratase (EC 4.2.1.8). Genes: uxuA (EDC38_1191, A0A3N1NLC7), uxuA (EDC38_2868, A0A3N1NW38)
  D-mannonate = 2-dehydro-3-deoxy-D-gluconate + H2O [RHEA:20097]
Member: glucuronate isomerase (EC 5.3.1.12). Genes: uxaC (EDC38_0147, A0A3N1NTR8)
  aldehydo-D-galacturonate = keto-D-tagaturonate [RHEA:27702]
  D-glucuronate = D-fructuronate [RHEA:13049]
